Organism: Pseudotamlana carrageenivorans. Proteins placed by automatic annotation (unreviewed entries).

Sub-pathway: heme A from heme O
Step 1 of 1: heme a synthase (EC 1.17.99.9). Genes: ctaA (C1A40_00160, A0A2I7SDL2)
  Fe(II)-heme o + 2 A + H2O = Fe(II)-heme a + 2 AH2 [RHEA:63388]

Pathway: heme A biosynthesis (porphyrin-containing compound metabolism) in Pseudotamlana carrageenivorans.
